EMBL GEMs Chelonobacter oris 1662: Transport, Inner Membrane (part 1 of 2)
Organism: Chelonobacter oris 1662
212 reactions and 138 genes.
The model file names no subsystems; reactions are grouped by the subsystem or pathway that their identifiers have in BiGG, VMH, KEGG or MetaCyc, so a group may be only a fragment of its pathway.

- 1,2-Diacyl-sn-glycerol (dioctadec-11-enoyl, n-C18:1) [periplasm] → 1,2-Diacyl-sn-glycerol (dioctadec-11-enoyl, n-C18:1) [cytosol]. 1,2 diacylglycerol transport via flipping (periplasm to cytoplasm, n-C18:1), no gene assigned.
- (R)-Propane-1,2-diol [periplasm] ⇌ (R)-Propane-1,2-diol [cytosol]. (R)-Propane-1,2-diol facilitated transport (periplasm), no gene assigned.
- ATP [cytosol] + H2O [cytosol] + 1,4-alpha-D-glucan [periplasm] → 1,4-alpha-D-glucan [cytosol] + ADP [cytosol] + H+ [cytosol] + Phosphate [cytosol]. 1,4-alpha-D-glucan transport via ABC system (periplasm), encoded by WP_034615670.1 and WP_034615672.1 and WP_034615674.1 and WP_034615722.1.
- 2-dodecanoyl-sn-glycerol 3-phosphate [periplasm] → 2-dodecanoyl-sn-glycerol 3-phosphate [cytosol]. 2-Acyl-sn-glycero-3-phosphatidate (n-C12:0) transporter via facilitated diffusion (periplasm), no gene assigned.
- 2-tetradecanoyl-sn-glycerol 3-phosphate [periplasm] → 2-tetradecanoyl-sn-glycerol 3-phosphate [cytosol]. 2-Acyl-sn-glycero-3-phosphatidate (n-C14:0) transporter via facilitated diffusion (periplasm), no gene assigned.
- 2-tetradec-7-enoyl-sn-glycerol 3-phosphate [periplasm] → 2-tetradec-7-enoyl-sn-glycerol 3-phosphate [cytosol]. 2-Acyl-sn-glycero-3-phosphatidate (n-C14:1) transporter via facilitated diffusion (periplasm), no gene assigned.
- 2-hexadecanoyl-sn-glycerol 3-phosphate [periplasm] → 2-hexadecanoyl-sn-glycerol 3-phosphate [cytosol]. 2-Acyl-sn-glycero-3-phosphatidate (n-C16:0) transporter via facilitated diffusion (periplasm), no gene assigned.
- 2-hexadec-9-enoyl-sn-glycerol 3-phosphate [periplasm] → 2-hexadec-9-enoyl-sn-glycerol 3-phosphate [cytosol]. 2-Acyl-sn-glycero-3-phosphatidate (n-C16:1) transporter via facilitated diffusion (periplasm), no gene assigned.
- 2-octadecanoyl-sn-glycerol 3-phosphate [periplasm] → 2-octadecanoyl-sn-glycerol 3-phosphate [cytosol]. 2-Acyl-sn-glycero-3-phosphatidate (n-C18:0) transporter via facilitated diffusion (periplasm), no gene assigned.
- 2-octadec-11-enoyl-sn-glycerol 3-phosphate [periplasm] → 2-octadec-11-enoyl-sn-glycerol 3-phosphate [cytosol]. 2-Acyl-sn-glycero-3-phosphatidate (n-C18:1) transporter via facilitated diffusion (periplasm), no gene assigned.
- 2-Acyl-sn-glycero-3-phosphoethanolamine (n-C12:0) [periplasm] → 2-Acyl-sn-glycero-3-phosphoethanolamine (n-C12:0) [cytosol]. 2-Acyl-sn-glycero-3-phosphoethanolamine (n-C12:0) transporter via facilitated diffusion (periplasm), no gene assigned.
- 2-Acyl-sn-glycero-3-phosphoethanolamine (n-C14:0) [periplasm] → 2-Acyl-sn-glycero-3-phosphoethanolamine (n-C14:0) [cytosol]. 2-Acyl-sn-glycero-3-phosphoethanolamine (n-C14:0) transporter via facilitated diffusion (periplasm), no gene assigned.
- 2-Acyl-sn-glycero-3-phosphoethanolamine (n-C14:1) [periplasm] → 2-Acyl-sn-glycero-3-phosphoethanolamine (n-C14:1) [cytosol]. 2-Acyl-sn-glycero-3-phosphoethanolamine (n-C14:1) transporter via facilitated diffusion (periplasm), no gene assigned.
- 2-Acyl-sn-glycero-3-phosphoethanolamine (n-C16:0) [periplasm] → 2-Acyl-sn-glycero-3-phosphoethanolamine (n-C16:0) [cytosol]. 2-Acyl-sn-glycero-3-phosphoethanolamine (n-C16:0) transporter via facilitated diffusion (periplasm), no gene assigned.
- 2-Acyl-sn-glycero-3-phosphoethanolamine (n-C16:1) [periplasm] → 2-Acyl-sn-glycero-3-phosphoethanolamine (n-C16:1) [cytosol]. 2-Acyl-sn-glycero-3-phosphoethanolamine (n-C16:1) transporter via facilitated diffusion (periplasm), no gene assigned.
- 2-Acyl-sn-glycero-3-phosphoethanolamine (n-C18:0) [periplasm] → 2-Acyl-sn-glycero-3-phosphoethanolamine (n-C18:0) [cytosol]. 2-Acyl-sn-glycero-3-phosphoethanolamine (n-C18:0) transporter via facilitated diffusion (periplasm), no gene assigned.
- H+ [periplasm] + 2-Dehydro-D-gluconate [periplasm] → H+ [cytosol] + 2-Dehydro-D-gluconate [cytosol]. 2DHGLCNkt tpp, no gene assigned.
- Phosphate [cytosol] + D-Glycerate 2-phosphate [periplasm] → D-Glycerate 2-phosphate [cytosol] + Phosphate [periplasm]. D Glycerate 2 phosphate phosphate antiporter periplasm, encoded by WP_034617819.1.
- 3-Hydroxypropanoate [cytosol] + H+ [cytosol] → 3-Hydroxypropanoate [periplasm] + H+ [periplasm]. 3-hydroxypropionate transport via proton symport (periplasm), no gene assigned.
- Phosphate [cytosol] + 3-Phospho-D-glycerate [periplasm] → 3-Phospho-D-glycerate [cytosol] + Phosphate [periplasm]. 3 Phospho D glycerate phosphate antiporter periplasm, encoded by WP_034617819.1.
- H+ [periplasm] + 4-Hydroxyphenylacetate [periplasm] → H+ [cytosol] + 4-Hydroxyphenylacetate [cytosol]. 4 hydroxyphenylacetate transport in via proton symport periplasm, encoded by WP_034615612.1 or WP_034616584.1.
- H+ [periplasm] + 4-Hydroxy-L-threonine [periplasm] ⇌ 4-Hydroxy-L-threonine [cytosol] + H+ [cytosol]. 4-hydroxy-L-threonine transport, no gene assigned.
- 5-Dehydro-D-gluconate [periplasm] + H+ [periplasm] ⇌ 5-Dehydro-D-gluconate [cytosol] + H+ [cytosol]. 5-Dehydro-D-gluconate transport via proton symport, reversible (periplasm), encoded by WP_034615301.1.
- Acetaldehyde [periplasm] ⇌ Acetaldehyde [cytosol]. Acetaldehyde reversible transport (periplasm), spontaneous (no gene).
- N-Acetylneuraminate [periplasm] + H+ [periplasm] → N-Acetylneuraminate [cytosol] + H+ [cytosol]. N-acetylneuraminate proton symport (periplasm), no gene assigned.
- O-Acetyl-L-serine [cytosol] → O-Acetyl-L-serine [periplasm]. O-Acetyl-L-serine export via facilitated transport, encoded by WP_034612932.1.
- Acetate [periplasm] + H+ [periplasm] ⇌ Acetate [cytosol] + H+ [cytosol]. Acetate reversible transport via proton symport (periplasm), encoded by WP_052122362.1.
- Adenine [periplasm] + H+ [periplasm] ⇌ Adenine [cytosol] + H+ [cytosol]. Adenine transport via proton symport (reversible) (periplasm), encoded by WP_034614122.1.
- Adenosine [periplasm] + H+ [periplasm] ⇌ Adenosine [cytosol] + H+ [cytosol]. Adenosine transport in via proton symport (periplasm), no gene assigned.
- ATP [cytosol] + H2O [cytosol] + D-Alanyl-D-alanine [periplasm] → ADP [cytosol] + D-Alanyl-D-alanine [cytosol] + H+ [cytosol] + Phosphate [cytosol]. D-alanyl-D-alanine (DalaDala) transport via ABC system (periplasm), encoded by WP_034614415.1 and WP_034614417.1 and WP_034614420.1 and WP_052122386.1 and WP_052122387.1.
- L-Alanine [periplasm] + H+ [periplasm] → L-Alanine [cytosol] + H+ [cytosol]. L-alanine transport in via proton symport (periplasm), no gene assigned.
- ATP [cytosol] + H2O [cytosol] + D-Allose [periplasm] → ADP [cytosol] + D-Allose [cytosol] + H+ [cytosol] + Phosphate [cytosol]. D-allose transport via ABC system (periplasm), encoded by WP_034617106.1 and WP_034617109.1 and WP_052122468.1.
- L-Arabinose [cytosol] + H+ [periplasm] → H+ [cytosol] + L-Arabinose [periplasm]. L-arabinose transport via proton antiport (periplasm), encoded by WP_034616438.1.
- L-Aspartate [periplasm] + 2 H+ [periplasm] → L-Aspartate [cytosol] + 2 H+ [cytosol]. Aspartate transport via proton symport (2 H) (periplasm), encoded by WP_052122362.1.
- L-Aspartate [periplasm] + 3 H+ [periplasm] → L-Aspartate [cytosol] + 3 H+ [cytosol]. L-asparate transport via proton symport (3 H) (periplasm), encoded by WP_034617058.1 or WP_034617408.1.
- L-Aspartate [periplasm] + H+ [periplasm] → L-Aspartate [cytosol] + H+ [cytosol]. L-aspartate transport in via proton symport (periplasm), encoded by WP_034616763.1.
- Beta-Alanine [periplasm] + H+ [periplasm] → Beta-Alanine [cytosol] + H+ [cytosol]. Beta-alanine transport in via proton symport (periplasm), no gene assigned.
- Butyrate (n-C4:0) [periplasm] + H+ [periplasm] ⇌ Butyrate (n-C4:0) [cytosol] + H+ [cytosol]. Butyrate transport via proton symport, reversible (periplasm), no gene assigned.
- H+ [periplasm] + Benzoate [periplasm] → H+ [cytosol] + Benzoate [cytosol]. Benzoate transport in via proton symport (periplasm), encoded by WP_052122362.1.
- ATP [cytosol] + H2O [cytosol] + Cys-Gly [periplasm] → ADP [cytosol] + Cys-Gly [cytosol] + H+ [cytosol] + Phosphate [cytosol]. L-Cysteinylglycine (Cys-Gly) transport via ABC system (periplasm), encoded by WP_034614415.1 and WP_034614417.1 and WP_034614420.1 and WP_052122386.1 and WP_052122387.1.
- Choline [periplasm] + H+ [periplasm] → Choline [cytosol] + H+ [cytosol]. Choline transport via proton symport (periplasm), encoded by WP_052122394.1.
- CO2 [periplasm] ⇌ CO2 [cytosol]. CO2 transporter via diffusion (periplasm), spontaneous (no gene).
- ATP [cytosol] + L-Cysteine [cytosol] + H2O [cytosol] → ADP [cytosol] + H+ [cytosol] + Phosphate [cytosol] + L-Cysteine [periplasm]. L-cysteine export via ABC system (cytoplasm to periplasm) (EC 3.6.3.21), encoded by WP_034614148.1 and WP_034614150.1.
- L-Cysteine [cytosol] → L-Cysteine [periplasm]. L-cysteine export via facilitated transport, encoded by WP_034612932.1.
- Cytidine [periplasm] + H+ [periplasm] ⇌ Cytidine [cytosol] + H+ [cytosol]. Cytidine transport in via proton symport (periplasm), no gene assigned.
- Deoxycytidine [periplasm] + H+ [periplasm] → Deoxycytidine [cytosol] + H+ [cytosol]. Deoxycytidine transport in via proton symport (periplasm), no gene assigned.
- 2-Dehydro-3-deoxy-D-gluconate [periplasm] + H+ [periplasm] ⇌ 2-Dehydro-3-deoxy-D-gluconate [cytosol] + H+ [cytosol]. 2-dehydro-3-deoxy-D-gluconate transport via proton symport, reversible (periplasm), encoded by WP_052122423.1.
- H+ [periplasm] + D-Lactate [periplasm] ⇌ H+ [cytosol] + D-Lactate [cytosol]. D-lactate transport via proton symport (periplasm), encoded by WP_034615762.1.
- H+ [periplasm] + Deoxyribose [periplasm] ⇌ H+ [cytosol] + Deoxyribose [cytosol]. Deoxy D ribose transport via proton symport periplasm, encoded by WP_034616333.1.
- H+ [periplasm] + 1-deoxy-D-xylulose [periplasm] → 1-deoxy-D-xylulose [cytosol] + H+ [cytosol]. 1-deoxy-d-xyluose transport, no gene assigned.
- Ethanol [periplasm] ⇌ Ethanol [cytosol]. Ethanol reversible transport via diffusion (periplasm), spontaneous (no gene).
- Formaldehyde [periplasm] ⇌ Formaldehyde [cytosol]. Formaldehyde transport via diffusion (periplasm), spontaneous (no gene).
- GTP [cytosol] + H2O [cytosol] + Fe2+ [periplasm] → Fe2+ [cytosol] + GDP [cytosol] + H+ [cytosol] + Phosphate [cytosol]. Iron (II) transport via ABC system (GTP) (periplasm), encoded by WP_034613983.1.
- GTP [cytosol] + H2O [cytosol] + Fe3+ [periplasm] → Fe3+ [cytosol] + GDP [cytosol] + H+ [cytosol] + Phosphate [cytosol]. Iron (III) transport via ABC system (GTP) (periplasm), encoded by WP_034613983.1.
- Enterochelin [cytosol] + H+ [periplasm] → H+ [cytosol] + Enterochelin [periplasm]. Enterochelin transport (secretion), no gene assigned.
- ATP [cytosol] + H2O [cytosol] + Ferrioxamine-E-fe [periplasm] → ADP [cytosol] + H+ [cytosol] + Phosphate [cytosol] + Ferrioxamine-E-fe [cytosol]. Ferrioxamine E fe transport via ABC system periplasm, no gene assigned.
- Ferrioxamine-E [periplasm] ⇌ Ferrioxamine-E [cytosol]. Ferrioxamine E facilitated transport periplasm, no gene assigned.
- Ferulate [periplasm] ⇌ Ferulate [cytosol]. Ferulate transport via diffusion   periplasm, no gene assigned.
- D-Fructuronate [periplasm] + H+ [periplasm] ⇌ D-Fructuronate [cytosol] + H+ [cytosol]. D-fructuronate transport via proton symport, reversible (periplasm), encoded by WP_034612015.1.
- L-Fucose [periplasm] + H+ [periplasm] ⇌ L-Fucose [cytosol] + H+ [cytosol]. L-fucose transport via proton symport (periplasm), no gene assigned.
- Fumarate [periplasm] + 2 H+ [periplasm] → Fumarate [cytosol] + 2 H+ [cytosol]. Fumarate transport via proton symport (2 H) (periplasm), encoded by WP_052122362.1.
- Succinate [cytosol] + Fumarate [periplasm] ⇌ Fumarate [cytosol] + Succinate [periplasm]. Succinate:fumarate antiporter (periplasm), encoded by WP_034612169.1 or WP_034617058.1 or WP_034617408.1.
- 2 H+ [periplasm] + Succinate [periplasm] → 2 H+ [cytosol] + Succinate [cytosol]. Succinate transport via proton symport (2 H) (periplasm), encoded by WP_052122362.1.
- Succinate [cytosol] + L-tartrate [periplasm] ⇌ L-tartrate [cytosol] + Succinate [periplasm]. Tartrate/succinate antiporter (periplasm), no gene assigned.
- 3 H+ [periplasm] + Succinate [periplasm] → 3 H+ [cytosol] + Succinate [cytosol]. Succintate transport via proton symport (3 H) (periplasm), encoded by WP_034617058.1 or WP_034617408.1.
- Fumarate [periplasm] + 3 H+ [periplasm] → Fumarate [cytosol] + 3 H+ [cytosol]. Fumarate transport via proton symport (3 H) (periplasm), encoded by WP_034612169.1 or WP_034617058.1 or WP_034617408.1.
- ATP [cytosol] + H2O [cytosol] + Sn-Glycero-3-phosphocholine [periplasm] → ADP [cytosol] + Sn-Glycero-3-phosphocholine [cytosol] + H+ [cytosol] + Phosphate [cytosol]. Sn-glycerol-3-phosphocholine transport via ABC system (periplasm), encoded by WP_034615574.1 and WP_034615577.1 and WP_034615580.1 and WP_052122417.1.
- ATP [cytosol] + H2O [cytosol] + Sn-Glycero-3-phosphoethanolamine [periplasm] → ADP [cytosol] + Sn-Glycero-3-phosphoethanolamine [cytosol] + H+ [cytosol] + Phosphate [cytosol]. Sn-glycerol-3-phosphoethanolamine transport via ABC system (periplasm), encoded by WP_034615574.1 and WP_034615577.1 and WP_034615580.1 and WP_052122417.1.
- ATP [cytosol] + H2O [cytosol] + Glycerophosphoglycerol [periplasm] → ADP [cytosol] + Glycerophosphoglycerol [cytosol] + H+ [cytosol] + Phosphate [cytosol]. Sn-glycerol-3-phosphoglycerol transport via ABC system (periplasm), encoded by WP_034615574.1 and WP_034615577.1 and WP_034615580.1 and WP_052122417.1.
- ATP [cytosol] + H2O [cytosol] + Sn-Glycero-3-phospho-1-inositol [periplasm] → ADP [cytosol] + Sn-Glycero-3-phospho-1-inositol [cytosol] + H+ [cytosol] + Phosphate [cytosol]. Sn-glycerol-3-phosphoethanolamine transport via ABC system (periplasm), encoded by WP_034615574.1 and WP_034615577.1 and WP_034615580.1 and WP_052122417.1.
- ATP [cytosol] + H2O [cytosol] + Glycerophosphoserine [periplasm] → ADP [cytosol] + Glycerophosphoserine [cytosol] + H+ [cytosol] + Phosphate [cytosol]. Sn-glycerol-3-phosphoserine transport via ABC system (periplasm), encoded by WP_034615574.1 and WP_034615577.1 and WP_034615580.1 and WP_052122417.1.
- ATP [cytosol] + H2O [cytosol] + D-Galactose [periplasm] → ADP [cytosol] + D-Galactose [cytosol] + H+ [cytosol] + Phosphate [cytosol]. D-galactose transport via ABC system (periplasm) (EC 3.6.3.17), encoded by WP_034614139.1 and WP_034614142.1 and WP_034614146.1.
- D-Galacturonate [periplasm] + H+ [periplasm] ⇌ D-Galacturonate [cytosol] + H+ [cytosol]. D-galacturonate transport via proton symport, reversible (periplasm), no gene assigned.
- ATP [cytosol] + H2O [cytosol] + D-Glucose [periplasm] → ADP [cytosol] + D-Glucose [cytosol] + H+ [cytosol] + Phosphate [cytosol]. D-glucose transport via ABC system (periplasm) (EC 3.6.3.17), encoded by WP_034614139.1 and WP_034614142.1 and WP_034614146.1.
- D-Gluconate [periplasm] + H+ [periplasm] ⇌ D-Gluconate [cytosol] + H+ [cytosol]. D-gluconate transport via proton symport, reversible (periplasm), encoded by WP_034612015.1 or WP_034615301.1.
- D-Glucose [periplasm] + H+ [periplasm] → D-Glucose [cytosol] + H+ [cytosol]. D-glucose transport in via proton symport (periplasm), encoded by WP_034612865.1.
- D-Glucuronate [periplasm] + H+ [periplasm] ⇌ D-Glucuronate [cytosol] + H+ [cytosol]. D-glucuronate transport via proton symport, reversible (periplasm), no gene assigned.
- ATP [cytosol] + H2O [cytosol] + L-Glutamine [periplasm] → ADP [cytosol] + L-Glutamine [cytosol] + H+ [cytosol] + Phosphate [cytosol]. L-glutamine transport via ABC system (periplasm) (EC 3.6.3.21), encoded by WP_034612919.1 and WP_034613291.1 and WP_034613564.1.
- 4-Aminobutanoate [cytosol] + L-Glutamate [periplasm] ⇌ L-Glutamate [cytosol] + 4-Aminobutanoate [periplasm]. 4-aminobutyrate/glutamate antiport (periplasm), encoded by WP_034616052.1.
- L-Glutamate [periplasm] + H+ [periplasm] ⇌ L-Glutamate [cytosol] + H+ [cytosol]. L-glutamate transport via proton symport, reversible (periplasm), encoded by WP_034616763.1.
- D-Glyceraldehyde [periplasm] ⇌ D-Glyceraldehyde [cytosol]. Glyceraldehyde facilitated diffusion (periplasm), encoded by WP_034613100.1.
- Glycine betaine [periplasm] + H+ [periplasm] → Glycine betaine [cytosol] + H+ [cytosol]. Glycine betaine transport via proton symport (periplasm), no gene assigned.
- ATP [cytosol] + H2O [cytosol] + Glycerol 2-phosphate [periplasm] → ADP [cytosol] + Glycerol 2-phosphate [cytosol] + H+ [cytosol] + Phosphate [cytosol]. Sn-Glycerol 2-phosphate transport via ABC system (periplasm), encoded by WP_034615574.1 and WP_034615577.1 and WP_034615580.1 and WP_052122417.1.
- ATP [cytosol] + H2O [cytosol] + Glycerol 3-phosphate [periplasm] → ADP [cytosol] + Glycerol 3-phosphate [cytosol] + H+ [cytosol] + Phosphate [cytosol]. Sn-Glycerol 3-phosphate transport via ABC system (periplasm) (EC 3.6.3.20), encoded by WP_034615574.1 and WP_034615577.1 and WP_034615580.1 and WP_052122417.1.
- Phosphate [cytosol] + Glycerol 3-phosphate [periplasm] → Glycerol 3-phosphate [cytosol] + Phosphate [periplasm]. Glycerol-3-phosphate : phosphate antiporter (periplasm), encoded by WP_034618150.1.
- Glycolate [periplasm] + H+ [periplasm] ⇌ Glycolate [cytosol] + H+ [cytosol]. Glycolate transport via proton symport, reversible (periplasm), encoded by WP_034615762.1.
- Glycerol [cytosol] ⇌ Glycerol [periplasm]. Glycerol transport via channel (periplasm), encoded by WP_034613100.1 (can also be spontaneous).
- Glycine [periplasm] + H+ [periplasm] → Glycine [cytosol] + H+ [cytosol]. Glycine transport in via proton symport (periplasm), no gene assigned.
- H2O [periplasm] ⇌ H2O [cytosol]. H2O transport via diffusion (periplasm), encoded by WP_034615480.1 (can also be spontaneous).
- Hydrogen sulfide [cytosol] → Hydrogen sulfide [periplasm]. H2s transport (periplasm), spontaneous (no gene).
- H+ [periplasm] + Hexanoate (n-C6:0) [periplasm] ⇌ H+ [cytosol] + Hexanoate (n-C6:0) [cytosol]. Hexanoate transport via proton symport, reversible (periplasm), no gene assigned.
- ATP [cytosol] + H2O [cytosol] + L-Histidine [periplasm] → ADP [cytosol] + H+ [cytosol] + L-Histidine [cytosol] + Phosphate [cytosol]. L-histidine transport via ABC system (periplasm) (EC 3.6.3.21), no gene assigned.
- L-Homoserine [cytosol] + H+ [periplasm] → H+ [cytosol] + L-Homoserine [periplasm]. L-homoserineserine efflux via proton symport, encoded by WP_034613057.1.
- H+ [periplasm] + Hypoxanthine [periplasm] → H+ [cytosol] + Hypoxanthine [cytosol]. Hypoxanthine transport in via proton symport (periplasm), no gene assigned.
- H+ [periplasm] + L-Idonate [periplasm] ⇌ H+ [cytosol] + L-Idonate [cytosol]. L-idonate transport via proton symport, reversible (periplasm) (EC 3.6.3), encoded by WP_034615301.1.
- H+ [periplasm] + L-Isoleucine [periplasm] ⇌ H+ [cytosol] + L-Isoleucine [cytosol]. L-isoleucine reversible transport via proton symport (periplasm), encoded by WP_034615547.1.
- Myo-Inositol [periplasm] + Sodium [periplasm] → Myo-Inositol [cytosol] + Sodium [cytosol]. Na+/myo-inositol symporter (periplasm), encoded by WP_034612028.1.
- ATP [cytosol] + H2O [cytosol] + KDO(2)-lipid IV(A) [cytosol] → ADP [cytosol] + H+ [cytosol] + Phosphate [cytosol] + KDO(2)-lipid IV(A) [periplasm]. KDO(2)-lipid IV A transport via ABC system (periplasm), encoded by WP_034613240.1 or WP_034613755.1.
- L-alanine-L-glutamate [periplasm] + H+ [periplasm] → L-alanine-L-glutamate [cytosol] + H+ [cytosol]. L-alanyl-L-glutamate transport in via proton symport (periplasm), no gene assigned.
- Lactose [cytosol] + H+ [periplasm] → H+ [cytosol] + Lactose [periplasm]. Lactose transport via proton aniport (periplasm), encoded by WP_034616438.1 or WP_052122377.1.
- H+ [periplasm] + L-Leucine [periplasm] ⇌ H+ [cytosol] + L-Leucine [cytosol]. L-leucine reversible transport via proton symport (periplasm), encoded by WP_034615547.1.
- H+ [periplasm] + L-Lactate [periplasm] ⇌ H+ [cytosol] + L-Lactate [cytosol]. L-lactate reversible transport via proton symport (periplasm), encoded by WP_034615762.1.
- L-Lysine [cytosol] + H+ [periplasm] → H+ [cytosol] + L-Lysine [periplasm]. L-lysine transport out via proton antiport (cytoplasm to periplasm), encoded by WP_034614841.1.
- H+ [periplasm] + L-Lyxose [periplasm] → H+ [cytosol] + L-Lyxose [cytosol]. L-Lyxose transport via proton symport (periplasm), encoded by WP_034615909.1.
- 2 H+ [periplasm] + D-Malate [periplasm] → 2 H+ [cytosol] + D-Malate [cytosol]. D-Malate transport via proton symport (2 H) (periplasm), encoded by WP_052122362.1.
- 2 H+ [periplasm] + L-Malate [periplasm] → 2 H+ [cytosol] + L-Malate [cytosol]. Malate transport via proton symport (2 H) (periplasm), encoded by WP_052122362.1.
- 3 H+ [periplasm] + L-Malate [periplasm] → 3 H+ [cytosol] + L-Malate [cytosol]. Malate transport via proton symport (3 H) (periplasm), encoded by WP_034617058.1 or WP_034617408.1.
- ATP [cytosol] + H2O [cytosol] + Maltose [periplasm] → ADP [cytosol] + H+ [cytosol] + Maltose [cytosol] + Phosphate [cytosol]. Maltose transport via ABC system (periplasm) (EC 3.6.3.19), encoded by WP_034615670.1 and WP_034615672.1 and WP_034615674.1 and WP_034615722.1.
- ATP [cytosol] + H2O [cytosol] + Maltohexaose [periplasm] → ADP [cytosol] + H+ [cytosol] + Maltohexaose [cytosol] + Phosphate [cytosol]. Maltohexaose transport via ABC system (periplasm), encoded by WP_034615670.1 and WP_034615672.1 and WP_034615674.1 and WP_034615722.1.
- ATP [cytosol] + H2O [cytosol] + Maltopentaose [periplasm] → ADP [cytosol] + H+ [cytosol] + Maltopentaose [cytosol] + Phosphate [cytosol]. Maltopentaose transport via ABC system (periplasm), encoded by WP_034615670.1 and WP_034615672.1 and WP_034615674.1 and WP_034615722.1.
- ATP [cytosol] + H2O [cytosol] + Maltotriose [periplasm] → ADP [cytosol] + H+ [cytosol] + Maltotriose [cytosol] + Phosphate [cytosol]. Maltotriose transport via ABC system (periplasm) (EC 3.6.3), encoded by WP_034615670.1 and WP_034615672.1 and WP_034615674.1 and WP_034615722.1.
- ATP [cytosol] + H2O [cytosol] + Maltotetraose [periplasm] → ADP [cytosol] + H+ [cytosol] + Maltotetraose [cytosol] + Phosphate [cytosol]. Maltotetraose transport via ABC system (periplasm) (EC 3.6.3), encoded by WP_034615670.1 and WP_034615672.1 and WP_034615674.1 and WP_034615722.1.
- Melibiose [cytosol] + H+ [periplasm] → H+ [cytosol] + Melibiose [periplasm]. Melibiose transport in via antiport (periplasm), encoded by WP_034616438.1.
- Methanol [periplasm] ⇌ Methanol [cytosol]. Methanol reversible transport via diffusion (periplasm), spontaneous (no gene).
- ATP [cytosol] + H2O [cytosol] + L-Methionine [periplasm] → ADP [cytosol] + H+ [cytosol] + L-Methionine [cytosol] + Phosphate [cytosol]. L-methionine transport via ABC system (periplasm), encoded by (WP_034612164.1 and WP_034612166.1) or (WP_034612161.1 and WP_034612164.1 and WP_034612166.1).
- Nitrogen [periplasm] ⇌ Nitrogen [cytosol]. Nitrogen exchange, diffusion (periplasm), no gene assigned.
- Nicotinate [periplasm] → Nicotinate [cytosol]. Nicotinic acid uptake (periplasm), no gene assigned.